Arginine biosynthesis - Spirosoma pollinicola
KEGG pathway spir00220
Organism: Spirosoma pollinicola (Prokaryotes > Bacteria > Bacteroidota > Spirosoma)
Derived from the reference map by orthology, which does not show that the pathway is active here.
Class: Metabolism > Amino acid metabolism

Ornithine biosynthesis, glutamate => ornithine (module M00028, complete in this genome)
(1) L-Glutamate => N-Acetyl-L-glutamate. Acetyl-CoA + L-Glutamate <=> CoA + N-Acetyl-L-glutamate (R00259, EC 2.3.1.1). Catalysed by amino-acid N-acetyltransferase: CWM47_34790.
(2) N-Acetyl-L-glutamate => N-Acetyl-L-glutamate 5-phosphate. ATP + N-Acetyl-L-glutamate <=> ADP + N-Acetyl-L-glutamate 5-phosphate (R02649, EC 2.7.2.8). Catalysed by acetylglutamate kinase: argB (CWM47_19075).
(3) N-Acetyl-L-glutamate 5-phosphate => N-Acetyl-L-glutamate 5-semialdehyde. N-Acetyl-L-glutamate 5-semialdehyde + Orthophosphate + NADP+ <=> N-Acetyl-L-glutamate 5-phosphate + NADPH + H+ (R03443, EC 1.2.1.38). Catalysed by N-acetyl-gamma-glutamyl-phosphate reductase: CWM47_09460.
(4) N-Acetyl-L-glutamate 5-semialdehyde => N-Acetylornithine. N-Acetylornithine + 2-Oxoglutarate <=> N-Acetyl-L-glutamate 5-semialdehyde + L-Glutamate (R02283, EC 2.6.1.11). Catalysed by acetylornithine/N-succinyldiaminopimelate aminotransferase: CWM47_19060.
(5) N-Acetylornithine => L-Ornithine. N-Acetylornithine + H2O <=> Acetate + L-Ornithine (R00669, EC 3.5.1.16). Catalysed by acetylornithine deacetylase: CWM47_12975.

Arginine biosynthesis, glutamate => acetylcitrulline => arginine (module M00845, partly present)
(1) L-Glutamate => N-Acetyl-L-glutamate. Reaction R00259 (CWM47_34790), as in step 1 of module M00028.
(2) N-Acetyl-L-glutamate => N-Acetyl-L-glutamate 5-phosphate. Reaction R02649 (argB), as in step 2 of module M00028.
(3) N-Acetyl-L-glutamate 5-phosphate => N-Acetyl-L-glutamate 5-semialdehyde. Reaction R03443 (CWM47_09460), as in step 3 of module M00028.
(4) N-Acetyl-L-glutamate 5-semialdehyde => N-Acetylornithine. Reaction R02283 (CWM47_19060), as in step 4 of module M00028.
(5) N-Acetylornithine + Carbamoyl phosphate => N-Acetyl-L-citrulline. Reaction R07245. No gene is listed for this step.
(6) N-Acetyl-L-citrulline => L-Citrulline. N-Acetyl-L-citrulline + H2O <=> Acetate + L-Citrulline (R09107, EC 3.5.1.16). Catalysed by acetylornithine deacetylase: CWM47_12975.
(7) L-Citrulline + L-Aspartate => N-(L-Arginino)succinate. ATP + L-Citrulline + L-Aspartate <=> AMP + Diphosphate + N-(L-Arginino)succinate (R01954, EC 6.3.4.5). Catalysed by argininosuccinate synthase: CWM47_09470.
(8) N-(L-Arginino)succinate => L-Arginine + Fumarate. N-(L-Arginino)succinate <=> Fumarate + L-Arginine (R01086, EC 4.3.2.1). Catalysed by argininosuccinate lyase: argH (CWM47_12370).

Ornithine-ammonia cycle (module M00978, partly present)
(1) Ammonia => L-Glutamine. ATP + L-Glutamate + Ammonia <=> ADP + Orthophosphate + L-Glutamine (R00253, EC 6.3.1.2). Catalysed by glutamine synthetase: CWM47_07540, CWM47_07545, CWM47_11250.
(2) L-Glutamine => Carbamoyl phosphate. 2 ATP + L-Glutamine + HCO3- + H2O <=> 2 ADP + Orthophosphate + L-Glutamate + Carbamoyl phosphate (R00575, EC 6.3.5.5). Catalysed by carbamoyl-phosphate synthase large subunit: CWM47_16735; carbamoyl-phosphate synthase small subunit: CWM47_15665.
(3) Carbamoyl phosphate => L-Citrulline. Reaction R01398. No gene is listed for this step.
(4) L-Citrulline => N-(L-Arginino)succinate. Reaction R01954 (CWM47_09470), as in step 7 of module M00845.
(5) N-(L-Arginino)succinate => L-Arginine. Reaction R01086 (argH), as in step 8 of module M00845.
(6) L-Arginine => CO2 + Ammonia. Reaction R13308. No gene is listed for this step.

Further reactions
- L-Glutamate <=> Ammonia. L-Glutamate + NAD+ + H2O <=> 2-Oxoglutarate + Ammonia + NADH + H+ (R00243, EC 1.4.1.3). Catalysed by glutamate dehydrogenase (NAD(P)+): CWM47_10780.
- L-Glutamate <=> Ammonia. L-Glutamate + NADP+ + H2O <=> 2-Oxoglutarate + Ammonia + NADPH + H+ (R00248, EC 1.4.1.3). Catalysed by glutamate dehydrogenase (NAD(P)+): CWM47_10780.
- L-Arginine <=> L-Citrulline. L-Arginine + H2O <=> L-Citrulline + Ammonia (R00552, EC 3.5.3.6). Catalysed by arginine deiminase: CWM47_34545.
- L-Glutamine => Ammonia. L-Glutamine + H2O <=> L-Glutamate + Ammonia (R00256, EC 3.5.1.2, 6.3.5.5). Catalysed by carbamoyl-phosphate synthase large subunit: CWM47_16735; carbamoyl-phosphate synthase small subunit: CWM47_15665; phosphoribosylformylglycinamidine synthase subunit PurQ / glutaminase: CWM47_23315.
- 2-Oxoglutarate => L-Glutamate. L-Alanine + 2-Oxoglutarate <=> Pyruvate + L-Glutamate (R00258, EC 2.6.1.2). Catalysed by alanine-synthesizing transaminase: CWM47_13875.
- 2-Oxoglutarate => L-Glutamate. L-Aspartate + 2-Oxoglutarate <=> Oxaloacetate + L-Glutamate (R00355, EC 2.6.1.1). Catalysed by aspartate aminotransferase: CWM47_05235.

Modules complete in this genome
- Ornithine biosynthesis, glutamate => ornithine (M00028)
